AGORA2 Bacteroides uniformis str 3978 T3 i: Exchange/demand reaction
Organism: Bacteroides uniformis str 3978 T3 i
161 reactions and 109 genes.

- ATP + Water -> ADP + proton + hydrogenphosphate in the cytosol. Demand for ATP, Cytosolic, no gene assigned.
- -> DNA replication in the cytosol. DNA replication, encoded by M093_RS05860 and M093_RS01610 and unknown gene and M093_RS19275 and M093_RS17845 and M093_RS13970 and M093_RS07620 and (M093_RS16640 or M093_RS14555 or M093_RS04565 or M093_RS15170 or M093_RS07920 or M093_RS09030 or M093_RS15300) and M093_RS00915 and M093_RS07585 and M093_RS07560 and unknown gene and (M093_RS09795 or M093_RS04580) and unknown genes and M093_RS00265 and M093_RS18280 and unknown genes and M093_RS12545 and M093_RS00550 and M093_RS12175 and unknown gene.
- -> Protein biosynthesis in the cytosol. Protein biosynthesis, encoded by M093_RS02255 and M093_RS15515 and M093_RS13805 and M093_RS01100 and M093_RS19140 and M093_RS18990 and M093_RS19165 and M093_RS12050 and M093_RS19105 and M093_RS16950 and M093_RS19035 and M093_RS16945 and M093_RS10115 and M093_RS04225 and M093_RS19000 and M093_RS04210 and M093_RS05625 and M093_RS12250 and (M093_RS03035 or M093_RS20785) and M093_RS15510 and unknown gene and M093_RS12240 and M093_RS21580 and M093_RS07700 and M093_RS07175 and M093_RS21705 and unknown gene and (M093_RS04735 or M093_RS11080) and M093_RS19010 and M093_RS19030 and M093_RS19250 and M093_RS19070 and M093_RS19085 and M093_RS19045 and M093_RS19065 and M093_RS17000 and M093_RS19110 and M093_RS00920 and M093_RS19055 and unknown gene and M093_RS19230 and M093_RS16940 and M093_RS19170 and M093_RS17695 and M093_RS01885 and M093_RS13375 and M093_RS07465 and M093_RS01320 and M093_RS19050 and M093_RS14255 and M093_RS19175 and M093_RS19145 and unknown gene and M093_RS19005 and (M093_RS14760 or M093_RS19725 or M093_RS19985) and unknown gene and M093_RS08595 and M093_RS04220 and M093_RS16960 and unknown gene and M093_RS19060 and M093_RS19115 and M093_RS19095 and M093_RS16510 and M093_RS19040 and M093_RS12245 and M093_RS19100 and M093_RS12670 and M093_RS15505 and M093_RS19080 and M093_RS19130 and M093_RS19075 and M093_RS00545 and M093_RS19090 and M093_RS19120 and M093_RS19125 and M093_RS07705.
- -> RNA transcription in the cytosol. RNA transcription, encoded by M093_RS18995 and M093_RS09555 and M093_RS19160 and unknown genes and M093_RS11750 and (M093_RS20465 or M093_RS03355) and unknown gene and M093_RS19155 and (M093_RS20760 or M093_RS03060) and M093_RS07580 and unknown gene and M093_RS01900.
Boundary reactions, cytosol, leaves the system: 4-Hydroxy-benzyl alcohol; 5-deoxyribose.
Boundary reactions, cytosol, both ways: 4,5-dihydroxy-2,3-pentanedione; Produced biomass; Peptidoglycan polymer (n-1 subunits).
Boundary reactions, extracellular space, both ways: 1,2-Diacyl-sn-glycerol (dioctadecanoyl, n-C18:0); meso-2,6-Diaminoheptanedioate; 4-Aminobutanoate; 4-Aminobenzoate; Tyr-194 of apo-glycogenin protein (primer for glycogen synthesis); Acetate; N-acetyl-D-galactosamine; N-acetyl-D-glucosamine; Adenine; Adenosine; Adenosylcobalamin; L-alanine; Amylopectin, 900 repeat units; L-arabinose; Larch arabinogalactan; Arabinotriose; L-arginine; L-asparagine; L-aspartate; Biotin; calcium(2+); Cob(I)alamin; Cob(II)alamin; Cadmium; cellobiose; cholesterol; Citrate; Chloride; Carbon dioxide; Co2+; chromate; Cu2+; L-cysteine; Cytidine; 2-deoxyadenosine; Deoxycytidine; Dextran 40, 1,6-alpha-D-Glucan; Deoxyguanosine; Deoxyinosine; Deoxyuridine; Fe2+; Fe3+; Folate; Formate; D-Fructose; L-fucose; Fumarate; D-Galactose; Carob galactomannan; galactitol; D-Galacturonate; D-Glucosamine; D-glucose; Konjac glucomannan; D-glucuronate; L-glutamine; L-glutamate; Glycine; Glycerol; glycogen, structure 2 (glycogenin-1,6-{7[1,4-Glc], 4[1,4-Glc]}); glycogen, structure 4 (glycogenin-1,6-{2[1,4-Glc], [1,4-Glc]}); glycogen, structure 5 (glycogenin-2[1,4-Glc]); Guanosine; Oxidized glutathione; Guanine; proton; Hydrogen; Water; Hydrogen sulfide; Hg2+; L-histidine; Hypoxanthine; L-isoleucine; Indole; Inosine; Chicory inulin; Isobutyrate, 2-Methylpropanoate; Isocaproate; Isovalerate, 3-Methylbutanoate; potassium; Kestose (2 fru, 1 glc inulin-type fructo-oligosaccharide); Kestopentaose (4 fru, 1 glc inulin-type fructo-oligosaccharide); Kestotetraose (3 fru, 1 glc inulin-type fructo-oligosaccharide); D-lactate; L-lactate; Lactose; L-leucine; Lichenin from Icelandic moss; Laminaribiose; laminarin (n=30 repeat units, beta -1,3 glc); L-lysine; Maltose; maltotriose; D-Mannose; mannotriose (beta-1,4); Melibiose; methanol; L-methionine; magnesium; Mn2+; Menaquinone 7; Menaquinone 8; Sodium; Nicotinate; Nicotinamide; Ammonium; Nitrate; O2; Ornithine; Orotate; phenylacetate; Lead; Pectic galactan (potato), gal: arab-L: rmn: galur = 78: 9: 4: 9 (www.megazyme.com). Assumed to consist of 100 sugars per macromo... <Preview truncated at 128 characters>; L-phenylalanine; Protoheme; hydrogenphosphate; (R)-Pantothenate; Propionate; Diphosphate; L-proline; D-Psicose; Putrescine; pullulan (n=1200 repeat units, alpha-1,4 and alph-1,6 bounds); Pyridoxamine; Pyridoxal; Pyridoxal 5-phosphate; Pyridoxine; Pyruvate; Raffinose; D-ribose; Riboflavin; L-Rhamnose; L-serine; Siroheme; sulfate; Spermidine; Stachyose; Succinate; Sucrose; Thiamin; L-threonine; Thymidine; L-tryptophan; L-tyrosine; uracil; Uridine; L-valine; Xanthine; aldehydo-D-xylose; Oat spelt xylan.
Boundary reactions, extracellular space, both ways: Xyloglucan; Zinc.

Genes: M093_RS05860, M093_RS01610, M093_RS19275, M093_RS17845, M093_RS13970, M093_RS07620, M093_RS16640, M093_RS14555, M093_RS04565, M093_RS15170, M093_RS07920, M093_RS09030, M093_RS15300, M093_RS00915, M093_RS07585, M093_RS07560, M093_RS09795, M093_RS04580, M093_RS00265, M093_RS18280, M093_RS12545, M093_RS00550, M093_RS12175, M093_RS02255, M093_RS15515, M093_RS13805, M093_RS01100, M093_RS19140, M093_RS18990, M093_RS19165, M093_RS12050, M093_RS19105, M093_RS16950, M093_RS19035, M093_RS16945, M093_RS10115, M093_RS04225, M093_RS19000, M093_RS04210, M093_RS05625, M093_RS12250, M093_RS03035, M093_RS20785, M093_RS15510, M093_RS12240, M093_RS21580, M093_RS07700, M093_RS07175, M093_RS21705, M093_RS04735, M093_RS11080, M093_RS19010, M093_RS19030, M093_RS19250, M093_RS19070, M093_RS19085, M093_RS19045, M093_RS19065, M093_RS17000, M093_RS19110, M093_RS00920, M093_RS19055, M093_RS19230, M093_RS16940, M093_RS19170, M093_RS17695, M093_RS01885, M093_RS13375, M093_RS07465, M093_RS01320, M093_RS19050, M093_RS14255, M093_RS19175, M093_RS19145, M093_RS19005, M093_RS14760, M093_RS19725, M093_RS19985, M093_RS08595, M093_RS04220, M093_RS16960, M093_RS19060, M093_RS19115, M093_RS19095, M093_RS16510, M093_RS19040, M093_RS12245, M093_RS19100, M093_RS12670, M093_RS15505, M093_RS19080, M093_RS19130, M093_RS19075, M093_RS00545, M093_RS19090, M093_RS19120, M093_RS19125, M093_RS07705, M093_RS18995, M093_RS09555, M093_RS19160, M093_RS11750, M093_RS20465, M093_RS03355, M093_RS19155, M093_RS20760, M093_RS03060, M093_RS07580, M093_RS01900